A KEGG organism pathway
Organism: Proteiniphilum propionicum (Prokaryotes > Bacteria > Bacteroidota > Proteiniphilum)
Projected from a reference pathway through KEGG orthologs, so not all of it need apply to this organism.
Only part of this genome's gene assignments is listed here.

Reaction sequence 1 (genes listed for only part of it)
1. L-Valine <=> 3-Methyl-2-oxobutanoic acid. L-Valine + 2-Oxoglutarate <=> 3-Methyl-2-oxobutanoic acid + L-Glutamate (R01214, EC 2.6.1.42). Catalysed by branched-chain amino acid aminotransferase: KDN43_04010.
2. 3-Methyl-2-oxobutanoic acid => 2-Dehydropantoate. 5,10-Methylenetetrahydrofolate + 3-Methyl-2-oxobutanoic acid + H2O <=> Tetrahydrofolate + 2-Dehydropantoate (R01226, EC 2.1.2.11). Catalysed by 3-methyl-2-oxobutanoate hydroxymethyltransferase: panB (KDN43_12870).
3. 2-Dehydropantoate <=> (R)-Pantoate. Reaction R02472.
4. New starting compound: L-Aspartate => beta-Alanine. Reaction R00489.
5. (R)-Pantoate + beta-Alanine => Pantothenate. ATP + (R)-Pantoate + beta-Alanine <=> AMP + Diphosphate + Pantothenate (R02473, EC 6.3.2.1). Catalysed by pantoate--beta-alanine ligase: panC (KDN43_07410).

Further reactions
D-4'-Phosphopantothenate => (R)-4'-Phosphopantothenoyl-L-cysteine. CTP + D-4'-Phosphopantothenate + L-Cysteine <=> CMP + Diphosphate + (R)-4'-Phosphopantothenoyl-L-cysteine (R04231, EC 6.3.2.5). Catalysed by phosphopantothenoylcysteine decarboxylase / phosphopantothenate---cysteine ligase: coaBC (KDN43_14310).
(R)-4'-Phosphopantothenoyl-L-cysteine => Pantetheine 4'-phosphate. (R)-4'-Phosphopantothenoyl-L-cysteine <=> Pantetheine 4'-phosphate + CO2 (R03269, EC 4.1.1.36). Catalysed by phosphopantothenoylcysteine decarboxylase / phosphopantothenate---cysteine ligase: coaBC.
Pantetheine 4'-phosphate <=> Dephospho-CoA. ATP + Pantetheine 4'-phosphate <=> Diphosphate + Dephospho-CoA (R03035, EC 2.7.7.3). Catalysed by pantetheine-phosphate adenylyltransferase: coaD (KDN43_03185).
Pantothenate => D-4'-Phosphopantothenate. ATP + Pantothenate <=> ADP + D-4'-Phosphopantothenate (R03018, EC 2.7.1.33). Catalysed by type I pantothenate kinase: coaA (KDN43_08300).
Pyruvate => (S)-2-Acetolactate. (S)-2-Acetolactate + CO2 <=> 2 Pyruvate (R00226, EC 2.2.1.6). Catalysed by acetolactate synthase I/II/III large subunit: ilvB (KDN43_14690); acetolactate synthase I/III small subunit: ilvN (KDN43_14685).
(S)-2-Acetolactate => (R)-2,3-Dihydroxy-3-methylbutanoate. (R)-2,3-Dihydroxy-3-methylbutanoate + NADP+ <=> (S)-2-Acetolactate + NADPH + H+ (R04439, EC 1.1.1.86). Catalysed by ketol-acid reductoisomerase: ilvC (KDN43_14680).
(R)-2,3-Dihydroxy-3-methylbutanoate => 3-Methyl-2-oxobutanoic acid. (R)-2,3-Dihydroxy-3-methylbutanoate <=> 3-Methyl-2-oxobutanoic acid + H2O (R04441, EC 4.2.1.9). Catalysed by dihydroxy-acid dehydratase: ilvD (KDN43_14695).
Pantetheine => Pantetheine 4'-phosphate. ATP + Pantetheine <=> ADP + Pantetheine 4'-phosphate (R02971, EC 2.7.1.33). Catalysed by type I pantothenate kinase: coaA.
N-((R)-Pantothenoyl)-L-cysteine => (R)-4'-Phosphopantothenoyl-L-cysteine. ATP + N-((R)-Pantothenoyl)-L-cysteine <=> ADP + (R)-4'-Phosphopantothenoyl-L-cysteine (R04391, EC 2.7.1.33). Catalysed by type I pantothenate kinase: coaA.

This pathway is Pantothenate and CoA biosynthesis - Proteiniphilum propionicum.
KEGG pathway proj00770
Class: Metabolism > Metabolism of cofactors and vitamins

Modules complete in this genome
Valine/isoleucine biosynthesis, pyruvate => valine / 2-oxobutanoate => isoleucine (M00019)
